Organism: Streptomyces candidus. Proteins placed by automatic annotation (unreviewed entries).

Member: trehalose-phosphatase (EC 3.1.3.12). Genes: HNQ79_002101 (A0A7X0LPN2)
  alpha,alpha-trehalose 6-phosphate + H2O = alpha,alpha-trehalose + phosphate [RHEA:23420]
Other members. Genes: HNQ79_000876 (A0A7X0LMH8)

Pathway: trehalose biosynthesis (glycan biosynthesis) in Streptomyces candidus.
